Organism: Homo sapiens

Components:
- SEC24C (Protein transport protein Sec24C, UniProt P53992)
- BTBD3 (BTB/POZ domain-containing protein 3, UniProt Q9Y2F9)

hu.MAP: huMAP3_06773.1
Evidence: machine learning method evidence used in automatic assertion (ECO:0008004)

Complex: Predicted complex BTBD3-SEC24C
Complex Portal accession: CPX-13741